Hydrogen sulfide biosynthesis in Chlamydomonas schloesseri

Class: Sulfur metabolism. Proteins placed by automatic annotation (unreviewed entries).

Sub-pathway: sulfite from sulfate
Step 2 of 3: adenylyl-sulfate kinase (EC 2.7.1.25). Genes: HYH02_002071 (A0A836BCK1)
  adenosine 5'-phosphosulfate + ATP = 3'-phosphoadenylyl sulfate + ADP + H(+) [RHEA:24152]
